Organism: Pelagibacterium lacus. Proteins placed by automatic annotation (unreviewed entries).

Sub-pathway: GMP from XMP (L-Gln route)
Step 1 of 1: GMP synthase (glutamine-hydrolyzing) (EC 6.3.5.2). Genes: guaA (DVH29_13245, A0A369W271)
  XMP + L-glutamine + ATP + H2O = GMP + L-glutamate + AMP + diphosphate + 2 H(+) [RHEA:11680]

Pathway: GMP biosynthesis (purine metabolism) in Pelagibacterium lacus.
